# Mismatch repair - Raphidiopsis curvata
KEGG pathway rcs03430
Organism: Raphidiopsis curvata (Prokaryotes > Bacteria > Cyanobacteriota > Raphidiopsis)
Genes are placed on KEGG's reference pathway by orthology. The organism may not use every step.
Class: Genetic Information Processing > Replication and repair

[Genes]
- NIES932_06770: DNA mismatch repair protein MutS [K03555]
- NIES932_29530: MutS2 family protein [K07456]
- mutL (NIES932_02560): DNA mismatch repair protein [K03572]
- NIES932_16730: ATP-dependent DNA helicase PcrA [K03657; EC 5.6.2.4]
- NIES932_30830: UvrD/REP helicase [K03657; EC 5.6.2.4]
- NIES932_00410: single-stranded-DNA-specific exonuclease RecJ [K07462; EC 3.1.-.-]
- NIES932_05810: single-stranded-DNA-specific exonuclease RecJ [K07462; EC 3.1.-.-]
- NIES932_18910: single-strand-binding protein [K03111]
- NIES932_08390: DNA polymerase III alpha subunit [K02337; EC 2.7.7.7]
- NIES932_22900: nucleic acid-binding OB-fold tRNA/helicase-type protein [K02337; EC 2.7.7.7]
- NIES932_06310: DNA polymerase IF1 subunit beta [K02338; EC 2.7.7.7]
- NIES932_06150: DNA polymerase III subunit gamma/tau [K02343; EC 2.7.7.7]
- NIES932_08780: DNA polymerase III subunit delta [K02340; EC 2.7.7.7]
- NIES932_24240: DNA polymerase III subunit delta' [K02341; EC 2.7.7.7]
- NIES932_25960: DNA ligase, NAD-dependent [K01972; EC 6.5.1.2]
- NIES932_27220: D12 class N6 adenine-specific DNA methyltransferase [K06223; EC 2.1.1.72]
- NIES932_27630: adenine-specific DNA methylase [K06223; EC 2.1.1.72]
